# Phenylalanine, tyrosine and tryptophan biosynthesis - Corynebacterium renale
KEGG pathway crl00400
Organism: Corynebacterium renale (Prokaryotes > Bacteria > Actinomycetota > Corynebacterium)
Genes are placed on KEGG's reference pathway by orthology. The organism may not use every step.
Class: Metabolism > Amino acid metabolism

## Tryptophan biosynthesis, chorismate => tryptophan (module M00023, complete in this genome)
(1) Chorismate => Anthranilate. Chorismate + Ammonia <=> Anthranilate + Pyruvate + H2O (R00985, EC 4.1.3.27). Catalysed by anthranilate synthase component I: trpE (NCTC7448_00774); anthranilate synthase component II: trpG (NCTC7448_00775). Alternatively: Chorismate + L-Glutamine <=> Anthranilate + Pyruvate + L-Glutamate (R00986, EC 4.1.3.27). Catalysed by anthranilate synthase component I: trpE; anthranilate synthase component II: trpG.
(2) Anthranilate <=> N-(5-Phospho-D-ribosyl)anthranilate. N-(5-Phospho-D-ribosyl)anthranilate + Diphosphate <=> Anthranilate + 5-Phospho-alpha-D-ribose 1-diphosphate (R01073, EC 2.4.2.18). Catalysed by anthranilate phosphoribosyltransferase: trpD (NCTC7448_00776).
(3) N-(5-Phospho-D-ribosyl)anthranilate <=> 1-(2-Carboxyphenylamino)-1-deoxy-D-ribulose 5-phosphate (R03509, EC 5.3.1.24). Catalysed by indole-3-glycerol phosphate synthase / phosphoribosylanthranilate isomerase: trpC_1 (NCTC7448_00777); phosphoribosyl isomerase A: priA_2 (NCTC7448_02187).
(4) 1-(2-Carboxyphenylamino)-1-deoxy-D-ribulose 5-phosphate <=> Indoleglycerol phosphate. 1-(2-Carboxyphenylamino)-1-deoxy-D-ribulose 5-phosphate <=> Indoleglycerol phosphate + CO2 + H2O (R03508, EC 4.1.1.48). Catalysed by indole-3-glycerol phosphate synthase: trpC_2 (NCTC7448_02182); indole-3-glycerol phosphate synthase / phosphoribosylanthranilate isomerase: trpC_1.
(5) Indoleglycerol phosphate <=> L-Tryptophan. L-Serine + Indoleglycerol phosphate <=> L-Tryptophan + D-Glyceraldehyde 3-phosphate + H2O (R02722, EC 4.2.1.20). Catalysed by tryptophan synthase alpha chain: trpA (NCTC7448_00779); tryptophan synthase beta chain: trpB (NCTC7448_00778).

## Shikimate pathway, phosphoenolpyruvate + erythrose-4P => chorismate (module M00022, partly present)
(1) Phosphoenolpyruvate + D-Erythrose 4-phosphate => 2-Dehydro-3-deoxy-D-arabino-heptonate 7-phosphate. Phosphoenolpyruvate + D-Erythrose 4-phosphate + H2O <=> 2-Dehydro-3-deoxy-D-arabino-heptonate 7-phosphate + Orthophosphate (R01826, EC 2.5.1.54). Catalysed by 3-deoxy-7-phosphoheptulonate synthase: aroG (NCTC7448_00027).
(2) 2-Dehydro-3-deoxy-D-arabino-heptonate 7-phosphate => 3-Dehydroquinate. 2-Dehydro-3-deoxy-D-arabino-heptonate 7-phosphate <=> 3-Dehydroquinate + Orthophosphate (R03083, EC 4.2.3.4). Catalysed by 3-dehydroquinate synthase: aroB (NCTC7448_02002).
(3) 3-Dehydroquinate <=> 3-Dehydroshikimate. 3-Dehydroquinate <=> 3-Dehydroshikimate + H2O (R03084, EC 4.2.1.10). Catalysed by 3-dehydroquinate dehydratase II: aroD (NCTC7448_02001).
(4) 3-Dehydroshikimate <=> Shikimate. Reaction R02413. No gene is listed for this step.
(5) Shikimate => Shikimate 3-phosphate. ATP + Shikimate <=> ADP + Shikimate 3-phosphate (R02412, EC 2.7.1.71). Catalysed by shikimate kinase: aroK (NCTC7448_02003).
(6) Shikimate 3-phosphate <=> 5-O-(1-Carboxyvinyl)-3-phosphoshikimate. Phosphoenolpyruvate + Shikimate 3-phosphate <=> Orthophosphate + 5-O-(1-Carboxyvinyl)-3-phosphoshikimate (R03460, EC 2.5.1.19). Catalysed by 3-phosphoshikimate 1-carboxyvinyltransferase: AroA (NCTC7448_01398).
(7) 5-O-(1-Carboxyvinyl)-3-phosphoshikimate => Chorismate. 5-O-(1-Carboxyvinyl)-3-phosphoshikimate <=> Chorismate + Orthophosphate (R01714, EC 4.2.3.5). Catalysed by chorismate synthase: aroC (NCTC7448_02004).

## Phenylalanine biosynthesis, chorismate => phenylpyruvate => phenylalanine (module M00024, partly present)
(1) Chorismate <=> Prephenate (R01715, EC 5.4.99.5). Catalysed by chorismate mutase: Csm (NCTC7448_01486).
(2) Prephenate => Phenylpyruvate. Prephenate <=> Phenylpyruvate + H2O + CO2 (R01373, EC 4.2.1.51). Catalysed by prephenate dehydratase: pheA (NCTC7448_00672).
(3) Phenylpyruvate <=> L-Phenylalanine. L-Phenylalanine + 2-Oxoglutarate <=> Phenylpyruvate + L-Glutamate (R00694, EC 2.6.1.9). Catalysed by histidinol-phosphate aminotransferase: pat (NCTC7448_00931), hisC (NCTC7448_02192).

## Tyrosine biosynthesis, chorismate => HPP => tyrosine (module M00025, partly present)
(1) Chorismate <=> Prephenate. Reaction R01715 (Csm), as in step 1 of module M00024.
(2) Prephenate <=> 3-(4-Hydroxyphenyl)pyruvate. Prephenate + NAD+ <=> 3-(4-Hydroxyphenyl)pyruvate + CO2 + NADH + H+ (R01728, EC 1.3.1.12). Catalysed by prephenate dehydrogenase: tyrA (NCTC7448_00937).
(3) 3-(4-Hydroxyphenyl)pyruvate <=> L-Tyrosine. L-Tyrosine + 2-Oxoglutarate <=> 3-(4-Hydroxyphenyl)pyruvate + L-Glutamate (R00734, EC 2.6.1.9). Catalysed by histidinol-phosphate aminotransferase: pat, hisC.

## Further reactions
L-Arogenate => L-Phenylalanine. L-Arogenate <=> L-Phenylalanine + H2O + CO2 (R00691, EC 4.2.1.51). Catalysed by prephenate dehydratase: pheA.
Indoleglycerol phosphate <=> Indole. Indoleglycerol phosphate <=> Indole + D-Glyceraldehyde 3-phosphate (R02340, EC 4.2.1.20). Catalysed by tryptophan synthase alpha chain: trpA; tryptophan synthase beta chain: trpB.
Indole => L-Tryptophan. L-Serine + Indole <=> L-Tryptophan + H2O (R00674, EC 4.2.1.20). Catalysed by tryptophan synthase alpha chain: trpA; tryptophan synthase beta chain: trpB.

## Modules complete in this genome
Tryptophan biosynthesis, chorismate => tryptophan (M00023)
